Sphingolipid metabolism in Kwoniella heveanensis BCC8398

Class: Lipid metabolism. Proteins placed by automatic annotation (unreviewed entries).

Other members. Genes: I316_07541 (A0A1B9GIK9), I316_03333 (A0A1B9GUS8)
